Organism: Maioricimonas rarisocia. Proteins placed by automatic annotation (unreviewed entries).

Sub-pathway: acetyl-CoA from acetate
Step 1 of 2: acetate kinase (EC 2.7.2.1). Genes: ackA_1 (Mal4_34310, A0A517Z9E3), ackA_2 (Mal4_37660, A0A517ZAE7)
  acetate + ATP = acetyl phosphate + ADP [RHEA:11352]

Pathway: acetyl-CoA biosynthesis (metabolic intermediate biosynthesis) in Maioricimonas rarisocia.
